MapMan bin: Solute transport > primary active transport > V-type ATPase complex > peripheral V1 subcomplex > subunit G
Species: Marchantia polymorpha
Database: MapMan bin assignment (PLAZA 5.0)
Identifier: 24.1.1.2.7
Parent bin: Solute transport > primary active transport > V-type ATPase complex > peripheral V1 subcomplex

Genes assigned to this bin (3):
- Mapoly0006s0191
- Mapoly0030s0104
- Mapoly0188s0004
